Protein ubiquitination in Caulochytrium protostelioides

Class: Protein modification. Proteins placed by automatic annotation (unreviewed entries).

Other members. Genes: CXG81DRAFT_1839 (A0A4P9X2C4), CXG81DRAFT_13835 (A0A4P9X4E5), CXG81DRAFT_12289 (A0A4P9X7M2), CXG81DRAFT_25811 (A0A4P9X8C5), CXG81DRAFT_12152 (A0A4P9X8D6), CXG81DRAFT_11594 (A0A4P9X8W0), CXG81DRAFT_18219 (A0A4P9X9M3), CXG81DRAFT_18060 (A0A4P9XA87), CXG81DRAFT_10500 (A0A4P9XBC4), CXG81DRAFT_9757 (A0A4P9XCR8), CXG81DRAFT_24332 (A0A4P9XCZ7)
